RNA biosynthesis > transcriptional regulation > C2C2 transcription factor superfamily > GATA trancription factor families
Carica papaya, MapMan bin assignment (PLAZA 5.0)

Identifier: 15.5.1.3
Parent bin: RNA biosynthesis > transcriptional regulation > C2C2 transcription factor superfamily
Child terms with annotated genes: RNA biosynthesis > transcriptional regulation > C2C2 transcription factor superfamily > GATA trancription factor families > transcription factor (A/B-GATA) (15); RNA biosynthesis > transcriptional regulation > C2C2 transcription factor superfamily > GATA trancription factor families > transcription factor (C-GATA) (6); RNA biosynthesis > transcriptional regulation > C2C2 transcription factor superfamily > GATA trancription factor families > transcription factor (D-GATA) (1)

RNA biosynthesis > transcriptional regulation > C2C2 transcription factor superfamily > GATA trancription factor families > transcription factor (A/B-GATA) (15):
- Cpa.g.sc48.133
- Cpa.g.sc9.102
- Cpa.g.sc941.1
- Cpa.g.sc546.1
- Cpa.g.sc151.51
- Cpa.g.sc42.184
- Cpa.g.sc93.28
- Cpa.g.sc65.5
- Cpa.g.sc6.206
- Cpa.g.sc150.28
- Cpa.g.sc865.1
- Cpa.g.c41047
- Cpa.g.sc235.6
- Cpa.g.sc6.118
- Cpa.g.sc78.7

RNA biosynthesis > transcriptional regulation > C2C2 transcription factor superfamily > GATA trancription factor families > transcription factor (C-GATA) (6):
- Cpa.g.c35126
- Cpa.g.sc155.28
- Cpa.g.sc20.16
- Cpa.g.sc21.35
- Cpa.g.sc3189.1
- Cpa.g.sc3189.2

RNA biosynthesis > transcriptional regulation > C2C2 transcription factor superfamily > GATA trancription factor families > transcription factor (D-GATA) (1):
- Cpa.g.sc74.95
